MapMan bin: Amino acid metabolism > degradation > cysteine > sulfur dioxygenase
Species: Oryza sativa Kitaake
Database: MapMan bin assignment (PLAZA 5.0)
Identifier: 4.2.6.2
Parent bin: Amino acid metabolism > degradation > cysteine

Genes assigned to this bin (1):
- OsKitaake01g272500
